Quinolate metabolism in Sparus aurata

Class: Secondary metabolite metabolism. Proteins placed by automatic annotation (unreviewed entries).

Member: aminocarboxymuconate-semialdehyde decarboxylase (EC 4.1.1.45). Genes: acmsd (A0A671VSR5)
  (2Z,4Z)-2-amino-3-carboxymuconate 6-semialdehyde + H(+) = 2-aminomuconate 6-semialdehyde + CO2 [RHEA:16557]
